Glycerol degradation via glycerol kinase pathway in Arabis nemorensis

Class: Polyol metabolism. Proteins placed by automatic annotation (unreviewed entries).

Sub-pathway: sn-glycerol 3-phosphate from glycerol
Step 1 of 1: glycerol kinase (EC 2.7.1.30). Genes: ANE_LOCUS6343 (A0A565B2K0)
  glycerol + ATP = sn-glycerol 3-phosphate + ADP + H(+) [RHEA:21644]
